Organism: Utricularia gibba
Source: MapMan bin assignment (PLAZA 5.0)

Genes assigned to this bin (5):
unitig_899.g15441, unitig_899.g15094, unitig_899.g15093, unitig_749.g13836, unitig_749.g13837

MapMan bin: Phytohormone action > ethylene > perception and signal transduction > EIN3-substrate-adaptor of SCF ubiquitin protein ligase complex (EBF)
Identifier: 11.5.2.9
Parent bin: Phytohormone action > ethylene > perception and signal transduction
